Nitrate assimilation

Organism: Humulus lupulus
Source: Plant Reactome R-HLH-1119291; GO: nitrate assimilation (GO:0042128)

Inferred computationally, by protein orthology, from the curated rice pathway; names of forms and residue numbers follow that pathway's proteins.

Part of: Inorganic nutrients metabolism

Steps:

Reaction 1: Formation of L-Gln from L-Glu in cytosol
Reaction: NH3 + ATP + L-Glu → ADP + L-Gln + Pi
Takes place in: cytosol
Catalyst: HUMLU_hap_000143F_016.g1.t1, glutamine synthetase activity (EC 6.3.1.2)
Where:
  L-Glu = L-glutamate(1-)
  L-Gln = L-glutamine zwitterion
Leads on, in another pathway, to: L-glutamine+2-oxaloglutarate+ 2 reduced ferredoxins->2 L-glutamate+2 oxidized ferredoxins (in Glutamate biosynthesis V); glutamate synthesis (NADH dependent) plastidic (in Glutamate biosynthesis IV)

Participating genes (1): HUMLU_hap_000143F_016.g1.t1